UMP biosynthesis via salvage pathway in Candidatus Kryptobacter tengchongensis

Class: Pyrimidine metabolism. Proteins placed by automatic annotation (unreviewed entries).

Sub-pathway: UMP from uracil
Step 1 of 1: uracil phosphoribosyltransferase (EC 2.4.2.9). Genes: upp (JGI24_01795, A0A656D1Y9)
  UMP + diphosphate = 5-phospho-alpha-D-ribose 1-diphosphate + uracil [RHEA:13017]
